Phytohormone action > gibberellin
Solanum lycopersicum, MapMan bin assignment (MapMan store resource 539)

Identifier: 11.6
Parent bin: Phytohormone action
Child terms with annotated genes: Phytohormone action > gibberellin > biosynthesis (22); Phytohormone action > gibberellin > perception and signal transduction (11); Phytohormone action > gibberellin > modification and degradation (13); Phytohormone action > gibberellin > transport (1)

Phytohormone action > gibberellin > biosynthesis (22):
Solyc09g009105, 20ox-2, GA3ox1, GA20ox1, LOC101257646, Solyc08g007050, Solyc08g005640, Solyc03g119910, Solyc01g093980, Solyc01g080900, 20ox-3, Solyc03g124068, LOC101254497, LOC101250306, CPS, Solyc11g013353, LOC101257892, Solyc08g005720, GAME4, LOC101267112, Solyc08g005710, PHS1

Phytohormone action > gibberellin > perception and signal transduction (11):
GID1b-1 GID1b-2 GID2 GID1ac LOC101257863 LOC101262934 Solyc09g065020 GAI Solyc10g086380 LOC101261388 LOC101262579

Phytohormone action > gibberellin > modification and degradation (13):
GA2ox1, GA2ox2, GA2ox4, GA2ox5, LOC101249999, LOC101250444, LOC101252918, LOC101259698, LOC101260363, Solyc01g058030, Solyc02g070430, Solyc06g082730, Solyc10g007570

Phytohormone action > gibberellin > transport (1):
- LOC101257261 (protein NRT1/ PTR FAMILY 3.1)
